Kinesins

Organism: Saccharomyces cerevisiae
Source: Reactome R-SCE-983189; GO: microtubule-based movement (GO:0007018)

Inferred computationally, by protein orthology, from the curated human pathway; names of forms and residue numbers follow that pathway's proteins.

Part of: Factors involved in megakaryocyte development and platelet production

PMID: 15479732, 18626067, 19851335, 20930137

Steps:

Step 1. Kinesin-5 is a homotetramer
Inputs: 4 KIF11 (CIN8)
Outputs: Kinesin-5 homotetramer
Compartment: cytosol
Where:
  Kinesin-5 homotetramer = complex of 4 KIF11 (CIN8)
PMID: 15875026, 8548803, 8083185, 17846176

Members (1): CIN8